# Znf526
Organism: Mus musculus (translated from human by orthology)
Evidence: text mining, prediction, high-throughput screens or automatic expansion of pathway diagrams; not curated as such by hand
Identifier: Q8BI66
Protein name: Zinc finger protein 526

Text-mined or predicted regulation:
- Transcription factors without a cited paper, each regulates transcription of Znf526: Cebpa, E2f4, Ets1, Fos [PAZAR, DoRothEA confidence D]; Gata1, Nfyb, Nrf1, Usf1 [ENCODE-proximal]; Gata3, Tfap2c [JASPAR, PAZAR, DoRothEA confidence C]